Tryptophan metabolism in Lelliottia amnigena
Subsystem of Lelliottia_amnigena_S34_bc34_testmultiplegenomes (TheMEMOLab/SalmonMicrobialGenomeAtlas_SMGA), a genome-scale metabolic model of Lelliottia amnigena. It holds 9 reactions and 16 genes.

- 2 Acetyl-CoA ⇌ Acetoacetyl-CoA + Coenzyme A in the cytosol. Acetyl Coenzyme A C-Acetyltransferase (EC 2.3.1.9), encoded by (Lelliottia_amnigena_S34_bc34__testmultiplegenomes.RAST.CDS.3676 or Lelliottia_amnigena_S34_bc34__testmultiplegenomes.RAST.CDS.3675) or (Lelliottia_amnigena_S34_bc34__testmultiplegenomes.RAST.CDS.4555 or Lelliottia_amnigena_S34_bc34__testmultiplegenomes.RAST.CDS.4556 or Lelliottia_amnigena_S34_bc34__testmultiplegenomes.RAST.CDS.3052).
- chorismate + L-glutamine → anthranilate + L-glutamate + proton + Pyruvate in the cytosol. anthranilate synthase (EC 4.1.3.27), encoded by (Lelliottia_amnigena_S34_bc34__testmultiplegenomes.RAST.CDS.2016 or Lelliottia_amnigena_S34_bc34__testmultiplegenomes.RAST.CDS.2017 or Lelliottia_amnigena_S34_bc34__testmultiplegenomes.RAST.CDS.2018) and (Lelliottia_amnigena_S34_bc34__testmultiplegenomes.RAST.CDS.2020 or Lelliottia_amnigena_S34_bc34__testmultiplegenomes.RAST.CDS.2019).
- anthranilate + 5-Phospho-alpha-D-ribose 1-diphosphate → Diphosphate + N-(5-Phospho-D-ribosyl)anthranilate in the cytosol. anthranilate phosphoribosyltransferase (EC 2.4.2.18), encoded by Lelliottia_amnigena_S34_bc34__testmultiplegenomes.RAST.CDS.2020 or Lelliottia_amnigena_S34_bc34__testmultiplegenomes.RAST.CDS.2019.
- N-(5-Phospho-D-ribosyl)anthranilate ⇌ 1-(2-Carboxyphenylamino)-1-deoxy-D-ribulose 5-phosphate in the cytosol. phosphoribosylanthranilate isomerase (EC 5.3.1.24), encoded by Lelliottia_amnigena_S34_bc34__testmultiplegenomes.RAST.CDS.2021 or Lelliottia_amnigena_S34_bc34__testmultiplegenomes.RAST.CDS.2022.
- 1-(2-Carboxyphenylamino)-1-deoxy-D-ribulose 5-phosphate + proton → C-(3-Indolyl)-glycerol 3-phosphate + Carbon dioxide + Water in the cytosol. indole-3-glycerol-phosphate synthase (EC 4.1.1.48), encoded by Lelliottia_amnigena_S34_bc34__testmultiplegenomes.RAST.CDS.2021 or Lelliottia_amnigena_S34_bc34__testmultiplegenomes.RAST.CDS.2022.
- C-(3-Indolyl)-glycerol 3-phosphate + L-serine → Glyceraldehyde 3-phosphate + Water + L-tryptophan in the cytosol. tryptophan synthase (indoleglycerol phosphate) (EC 4.2.1.20), encoded by (Lelliottia_amnigena_S34_bc34__testmultiplegenomes.RAST.CDS.2024 or Lelliottia_amnigena_S34_bc34__testmultiplegenomes.RAST.CDS.2023 or Lelliottia_amnigena_S34_bc34__testmultiplegenomes.RAST.CDS.2025) and Lelliottia_amnigena_S34_bc34__testmultiplegenomes.RAST.CDS.2026.
- C-(3-Indolyl)-glycerol 3-phosphate ⇌ Glyceraldehyde 3-phosphate + Indole in the cytosol. (1S,2R)-1-C-(indol-3-yl)glycerol 3-phosphate, encoded by (Lelliottia_amnigena_S34_bc34__testmultiplegenomes.RAST.CDS.2025 or Lelliottia_amnigena_S34_bc34__testmultiplegenomes.RAST.CDS.2023 or Lelliottia_amnigena_S34_bc34__testmultiplegenomes.RAST.CDS.2024) and Lelliottia_amnigena_S34_bc34__testmultiplegenomes.RAST.CDS.2026.
- Indole + L-serine → Water + L-tryptophan in the cytosol. tryptophan synthase (indole) (EC 4.2.1.122, 4.2.1.20), encoded by (Lelliottia_amnigena_S34_bc34__testmultiplegenomes.RAST.CDS.2025 or Lelliottia_amnigena_S34_bc34__testmultiplegenomes.RAST.CDS.2024 or Lelliottia_amnigena_S34_bc34__testmultiplegenomes.RAST.CDS.2023) and Lelliottia_amnigena_S34_bc34__testmultiplegenomes.RAST.CDS.2026.
- chorismate + Ammonium → anthranilate + Water + proton + Pyruvate in the cytosol. anthranilate synthase 2 (EC 4.1.3.27), encoded by (Lelliottia_amnigena_S34_bc34__testmultiplegenomes.RAST.CDS.2018 or Lelliottia_amnigena_S34_bc34__testmultiplegenomes.RAST.CDS.2016 or Lelliottia_amnigena_S34_bc34__testmultiplegenomes.RAST.CDS.2017) and (Lelliottia_amnigena_S34_bc34__testmultiplegenomes.RAST.CDS.2020 or Lelliottia_amnigena_S34_bc34__testmultiplegenomes.RAST.CDS.2019).